plant sterol biosynthesis II

Organism: Zea mays Oh43
Source: MaizeGDB_E2P2_Oh43 E2P2 pathway table (computationally predicted pathway/genome database)

Reaction steps:
[epoxysqualene biosynthesis]
1. 2 (2E,6E)-farnesyl diphosphate + NAD(P)H + H+ <=> squalene + 2 diphosphate + NAD(P)+ (EC 2.5.1.21; RXN-13162)
   enzyme: squalene synthase, encoded by Zm00039ab061890, Zm00039ab217330, Zm00039ab230530, Zm00039ab422570
2. squalene + dioxygen + a reduced [NADPH-hemoprotein reductase] => (3S)-2,3-epoxy-2,3-dihydrosqualene + H2O + an oxidized [NADPH-hemoprotein reductase] (EC 1.14.14.17; SQUALENE-MONOOXYGENASE-RXN)
   enzyme: squalene monooxygenase, encoded by Zm00039ab009780, Zm00039ab407430
3. (3S)-2,3-epoxy-2,3-dihydrosqualene => cycloartenol (EC 5.4.99.8; CYCLOARTENOL-SYNTHASE-RXN)
   enzyme: cycloartenol synthase, encoded by Zm00039ab213000, Zm00039ab236470, Zm00039ab343490, Zm00039ab343500, Zm00039ab343510, Zm00039ab422990
4. cycloartenol + 2 ferrocytochrome b5 + dioxygen + 2 H+ => 4α-hydroxymethyl,4β,14α-dimethyl-9β,19-cyclo-5α-cholest-24-en-3β-ol + 2 ferricytochrome b5 + H2O (EC 1.14.13; RXN-11946)
   no enzyme is linked to this step in the database
5. 4α-hydroxymethyl,4β,14α-dimethyl-9β,19-cyclo-5α-cholest-24-en-3β-ol + 2 ferrocytochrome b5 + dioxygen + 2 H+ => 4α-formyl,4β,14α-dimethyl-9β,19-cyclo-5α-cholest-24-en-3β-ol + 2 ferricytochrome b5 + 2 H2O (EC 1.14.13; RXN-11947)
   no enzyme is linked to this step in the database
6. 4α-formyl,4β,14α-dimethyl-9β,19-cyclo-5α-cholest-24-en-3β-ol + 2 ferrocytochrome b5 + dioxygen + H+ => 4α-carboxy,4β,14α-dimethyl-9β,19-cyclo-5α-cholest-24-en-3β-ol + 2 ferricytochrome b5 + H2O (EC 1.14.13; RXN-11948)
   no enzyme is linked to this step in the database
7. 4α-carboxy,4β,14α-dimethyl-9β,19-cyclo-5α-cholest-24-en-3β-ol + NAD+ => 4α,14α-dimethyl-9β,19-cyclo-5α-cholest-24-en-3-one + NADH + CO2 (EC 1.1.1; RXN-11949)
   no enzyme is linked to this step in the database
8. 2 H+ + 2 NADPH + 4α,14α-dimethyl-9β,19-cyclo-5α-cholest-24-en-3-one => 2 NADP+ + 2 4α,14α-dimethyl-9β,19-cyclo-5α-cholest-24-en-3β-ol (EC 1.1.1; RXN-11950)
   no enzyme is linked to this step in the database
9. 4α,14α-dimethyl-9β,19-cyclo-5α-cholest-24-en-3β-ol => 4α,14α-dimethyl-5α-cholesta-8,24-dien-3β-ol (EC 5.5.1; RXN-11876)
   no enzyme is linked to this step in the database
10. 4α,14α-dimethyl-5α-cholesta-8,24-dien-3β-ol + 3 dioxygen + 3 reduced [NADPH-hemoprotein reductase] => 4α-methyl-5α-cholesta-8,14,24-trien-3β-ol + formate + 4 H2O + 3 oxidized [NADPH-hemoprotein reductase] + H+ (EC 1.14.14.154; RXN-11881)
   no enzyme is linked to this step in the database
11. 4α-methyl-5α-cholesta-8,14,24-trien-3β-ol + NADPH + H+ => 4α-methyl-zymosterol + NADP+ (EC 1.3.1; RXN-11878)
   no enzyme is linked to this step in the database
12. 4α-methyl-zymosterol <=> 4α-methyl-5α-cholesta-7,24-dien-3β-ol (EC 5.3.3.5; RXN-11884)
   no enzyme is linked to this step in the database
13. 4α-methyl-5α-cholesta-7,24-dien-3β-ol + dioxygen + 2 ferrocytochrome b5 + 2 H+ => 4α-hydroxymethyl-5α-cholesta-7,24-dien-3β-ol + 2 ferricytochrome b5 + H2O (EC 1.14.13; RXN-11956)
   no enzyme is linked to this step in the database
14. 4α-hydroxymethyl-5α-cholesta-7,24-dien-3β-ol + dioxygen + 2 ferrocytochrome b5 + 2 H+ => 4α-formyl-5α-cholesta-7,24-dien-3β-ol + 2 ferricytochrome b5 + 2 H2O (EC 1.14.13; RXN-11957)
   no enzyme is linked to this step in the database
15. 4α-formyl-5α-cholesta-7,24-dien-3β-ol + dioxygen + 2 ferrocytochrome b5 + H+ => 4α-carboxy-5α-cholesta-7,24-dien-3β-ol + 2 ferricytochrome b5 + H2O (EC 1.14.13; RXN-11958)
   no enzyme is linked to this step in the database
16. 4α-carboxy-5α-cholesta-7,24-dien-3β-ol + NAD+ => 5α-cholesta-7,24-dien-3-one + NADH + CO2 (EC 1.1.1.eh; RXN-11959)
   no enzyme is linked to this step in the database
17. 2 H+ + 2 NADPH + 5α-cholesta-7,24-dien-3-one => 2 NADP+ + 2 5α-cholesta-7,24-dien-3β-ol (EC 1.1.1; RXN-11961)
   no enzyme is linked to this step in the database
18. 5α-cholesta-7,24-dien-3β-ol + 2 ferrocytochrome b5 + dioxygen + 2 H+ => 7-dehydrodesmosterol + 2 ferricytochrome b5 + 2 H2O (EC 1.14.19.20; RXN-11887)
   enzyme: Delta(7)-sterol 5(6)-desaturase, encoded by Zm00039ab126120, Zm00039ab342510
19. 7-dehydrodesmosterol + NADPH + H+ => desmosterol + NADP+ (EC 1.3.1.21; RXN66-27)
   enzyme: 7-dehydrocholesterol reductase, encoded by Zm00039ab246170
20. desmosterol + NADPH + H+ => cholesterol + NADP+ (EC 1.3.1.72; RXN66-28)
   enzyme: Delta(24)-sterol reductase, encoded by Zm00039ab194840, Zm00039ab233500

Genes (17): Zm00039ab061890, Zm00039ab217330, Zm00039ab230530, Zm00039ab422570, Zm00039ab009780, Zm00039ab407430, Zm00039ab213000, Zm00039ab236470, Zm00039ab343490, Zm00039ab343500, Zm00039ab343510, Zm00039ab422990, Zm00039ab126120, Zm00039ab342510, Zm00039ab246170, Zm00039ab194840, Zm00039ab233500

Identifier: PWY-6663
Synonyms: cholesterol biosynthesis IV (plants)
Pathway class: Triterpenoid Biosynthesis; Sterol Biosynthesis
Sub-pathways: epoxysqualene biosynthesis
Linked pathways: (2E,6E)-farnesyl diphosphate -> trans, trans-farnesyl diphosphate biosynthesis
Evidence in the reference record: computational

Summary (from the reference record of this pathway):
General Background Sterols are isoprenoid-derived molecules that have essential functions in eukaryotes in general, and in higher plants in particular. In vertebrates cholesterol is by far the major sterol, whereas a mixture of various sterols is present in higher plants: sitosterol (usually predominant), stigmasterol, campesterol, isofucosterol, brassicasterol and cholesterol. Sterols are present in three forms: free sterols (the major form with a free 3β-hydroxyl), steryl esters and steryl glucosides. Free sterols are integral components of the membrane lipid bilayer and thus interact with some molecular species of phosphoglycero(sphingo) lipids. The extent of this interaction plays a functional role in the regulation of membrane fluidity and permeability. Sterols have also been shown to play important roles in embryonic development of vertebrates and the formation of membrane microdomains (rafts), which may constitute signaling centers for multiple pathways [PMID 11278759]. Finally, sterols are precursors of compounds with a high physiological activity such as brassinosteroids, an important class of plant hormones involved in growth and development [PMID 8602526], ecdysteroids in invertebrates [PMID 7791536] and plants, and antheridiol and oogoniols, sexual pheromones of aquatic fungi belonging to the saprolegniale class [PMID 1913877]. In plants: There is evidence that cholesterol is made in small amounts in Arabidopsis [PMID 12215500, 11319028] and pea [PMID 10198111] under normal conditions, though it may be present at higher levels in some members of the Solanaceae family [PMID 15377227, 12692338], such as potato [PMID 12692338]. In Arabidopsis this level rises when upstream enzymatic activities are disrupted [PMID 12215500, 11319028, 15078327, 12100483]. While our knowledge of the major sterol biosynthesis pathway in plants (see plant sterol biosynthesis I) has benefitted greatly from the study of Arabidopsis thaliana and the accumulated intermediates that form when key biosynthetic enzymes are inactivated through mutation, this research has not fully clarified the path of cholesterol biosynthesis in this species. Similar questions remain about the biosynthesis of cholesterol in other plant species. For example, alternative pathways that utilize lanosterol may exist [PMID 19139393]. However, the steps depicted in this pathway involve the same sequence of enzymatic modifications described in plant sterol biosynthesis I and may involve many of the same enzymes.
